MapMan bin: Multi-process regulation > phosphatidylinositol and inositol phosphate system > degradation > SAC phosphoinositide phosphatase activities > SAC-group-I phosphoinositide 3,5-phosphatase
Species: Glycine max
Database: MapMan bin assignment (MapMan store resource 533)
Identifier: 27.6.2.6.1
Parent bin: Multi-process regulation > phosphatidylinositol and inositol phosphate system > degradation > SAC phosphoinositide phosphatase activities

Genes assigned to this bin (10):
LOC100781284, LOC100810079, glyma.07g165600, LOC100796788, LOC102670366, LOC100800092, LOC100804786, LOC100527906, LOC100806380, LOC100786438
